Protein translocation > mitochondrion > inner mitochondrion membrane TIM translocation system > component Tim44
Magnolia biondii, MapMan bin assignment (PLAZA 5.0)

Identifier: 23.2.3.3
Parent bin: Protein translocation > mitochondrion > inner mitochondrion membrane TIM translocation system

Genes assigned to this bin (1):
- MBI10_g22594_MAGBIO
